One subsystem of Path2Models BMID000000140319, a genome-scale metabolic model of Plasmodium falciparum (isolate 3D7): 24 reactions and 25 genes.
The model assigns no subsystems; reactions are grouped by the KEGG pathway of their KEGG reaction, so a group may be only a fragment of its pathway. Arrows are two-way because the pipeline did not curate directions.

1. D-fructose-1,6-bisphosphate D-glyceraldehyde-3-phosphate-lyase (glycerone-phosphate-forming), EC 4.1.2.13
   D-fructofuranose 1,6-bisphosphate(4-) <-> D-glyceraldehyde 3-phosphate + glycerone phosphate  (intracellular)
   Genes: PF14_0425 or MetaCyc_PF14_0425_MONOMER

2. 2-deoxy-D-ribose-5-phosphate acetaldehyde-lyase (D-glyceraldehyde-3-phosphate-forming), EC 4.1.2.4
   D-glyceraldehyde 3-phosphate + acetaldehyde <-> 2-deoxy-D-ribofuranose 5-phosphate(2-)  (intracellular)
   Genes: PF10_0210 or MetaCyc_PF10_0210_MONOMER

3. 2-deoxy-D-ribose 1-phosphate 1,5-phosphomutase, EC 5.4.2.7
   2-deoxy-alpha-D-ribose 1-phosphate(2-) <-> 2-deoxy-D-ribofuranose 5-phosphate(2-)  (intracellular)

4. Sedoheptulose-7-phosphate:D-glyceraldehyde-3-phosphate glycolaldehyde transferase, EC 2.2.1.1
   sedoheptulose 7-phosphate(2-) + D-glyceraldehyde 3-phosphate <-> D-xylulose 5-phosphate(2-) + D-ribose 5-phosphate  (intracellular)
   Genes: PFF0530w or MetaCyc_PFF0530W_MONOMER

5. ATP:D-ribose-5-phosphate diphosphotransferase, EC 2.7.6.1
   H(+) + AMP + 5-phosphoribosyl diphosphate <-> ATP + D-ribose 5-phosphate  (intracellular)
   Genes: PF13_0143 or PF13_0157 or MetaCyc_PF13_0143_MONOMER or MetaCyc_PF13_0157_MONOMER

6. D-ribose-5-phosphate aldose-ketose-isomerase, EC 5.3.1.20, 5.3.1.6
   D-ribulose 5-phosphate(2-) <-> D-ribose 5-phosphate  (intracellular)
   Genes: PFE0730c or MetaCyc_PFE0730C_MONOMER

7. D-Ribose 1,5-phosphomutase, EC 5.4.2.2, 5.4.2.7
   alpha-D-ribose 1-phosphate(2-) <-> D-ribose 5-phosphate  (intracellular)
   Genes: PF10_0122

8. D-Ribulose-5-phosphate 3-epimerase, EC 5.1.3.1
   D-xylulose 5-phosphate(2-) <-> D-ribulose 5-phosphate(2-)  (intracellular)
   Genes: PFL0960w or MetaCyc_PFL0960W_MONOMER

9. 6-phospho-D-gluconate:NADP+ 2-oxidoreductase (decarboxylating), EC 1.1.1.-, 1.1.1.44
   CO(2) + D-ribulose 5-phosphate(2-) + NADPH <-> 6-phosphonatooxy-D-gluconate + NADP(+)  (intracellular)
   Genes: PF14_0520 or MetaCyc_PF14_0520_MONOMER

10. 6-Phospho-D-glucono-1,5-lactone lactonohydrolase, EC 3.1.1.31
   H2O + 6-O-phosphono-D-glucono-1,5-lactone <-> H(+) + 6-phosphonatooxy-D-gluconate  (intracellular)
   Genes: PF14_0511 or MetaCyc_PF14_0511_MONOMER

11. ATP:D-Gluconate 6-phosphotransferase, EC 2.7.1.12
   H(+) + 6-phosphonatooxy-D-gluconate + ADP <-> ATP + D-gluconate  (intracellular)
   Genes: MetaCyc_PF13_0269_MONOMER

12. D-glucose-6-phosphate:NADP+ 1-oxidoreductase, EC 1.1.1.49
   H(+) + 6-O-phosphono-D-glucono-1,5-lactone + NADPH <-> NADP(+) + beta-D-glucose 6-phosphate(2-)  (intracellular)
   Genes: PF14_0511 or MetaCyc_PF14_0511_MONOMER

13. alpha-D-Glucose 6-phosphate ketol-isomerase, EC 5.1.3.15, 5.3.1.9
   alpha-D-glucose 6-phosphate(2-) <-> beta-D-glucose 6-phosphate(2-)  (intracellular)
   Genes: PF14_0341

14. D-glyceraldehyde 3-phosphate:NADP+ oxidoreductase, EC 1.2.1.9
   H2O + NADP(+) + D-glyceraldehyde 3-phosphate <-> 2 H(+) + 3-phospho-D-glycerate + NADPH  (intracellular)

15. D-arabino-hex-3-ulose-6-phosphate formaldehyde-lyase (D-ribulose-5-phosphate-forming), EC 4.1.2.-, 4.1.2.43
   D-ribulose 5-phosphate(2-) + formaldehyde <-> D-arabino-hex-3-ulose 6-phosphate(2-)  (intracellular)

16. D-arabino-hex-3-ulose-6-phosphate isomerase, EC 5.3.1.27
   beta-D-fructofuranose 6-phosphate(2-) <-> D-arabino-hex-3-ulose 6-phosphate(2-)  (intracellular)

17. D-Fructose 6-phosphate:D-glyceraldehyde-3-phosphate glycolaldehyde transferase, EC 2.2.1.1
   D-xylulose 5-phosphate(2-) + D-erythrose 4-phosphate(2-) <-> D-glyceraldehyde 3-phosphate + beta-D-fructofuranose 6-phosphate(2-)  (intracellular)
   Genes: PFF0530w or MetaCyc_PFF0530W_MONOMER

18. D-Xylulose 5-phosphate D-glyceraldehyde-3-phosphate-lyase (adding phosphate; acetyl-phosphate-forming), EC 4.1.2.22, 4.1.2.9
   H2O + acetyl phosphate(2-) + D-glyceraldehyde 3-phosphate <-> D-xylulose 5-phosphate(2-) + phosphate  (intracellular)

19. sedoheptulose-7-phosphate:D-glyceraldehyde-3-phosphate glyceronetransferase, EC 2.2.1.2
   D-erythrose 4-phosphate(2-) + beta-D-fructofuranose 6-phosphate(2-) <-> sedoheptulose 7-phosphate(2-) + D-glyceraldehyde 3-phosphate  (intracellular)

20. ATP:D-fructose-6-phosphate 1-phosphotransferase, EC 2.7.1.11
   H(+) + D-fructofuranose 1,6-bisphosphate(4-) + ADP <-> ATP + beta-D-fructofuranose 6-phosphate(2-)  (intracellular)
   Genes: PFI0755c or MetaCyc_PF11_0294_MONOMER or MetaCyc_PFI0755C_MONOMER

21. alpha-D-Glucose 6-phosphate ketol-isomerase, EC 5.3.1.9
   beta-D-fructofuranose 6-phosphate(2-) <-> alpha-D-glucose 6-phosphate(2-)  (intracellular)
   Genes: PF14_0341 or MetaCyc_PF14_0341_MONOMER

22. D-Fructose-1,6-bisphosphate 1-phosphohydrolase, EC 3.1.3.11
   H2O + D-fructofuranose 1,6-bisphosphate(4-) <-> beta-D-fructofuranose 6-phosphate(2-) + phosphate  (intracellular)
   Genes: PFI0755c

23. ADP:D-fructose-6-phosphate 1-phosphotransferase, EC 2.7.1.146
   H(+) + AMP + D-fructofuranose 1,6-bisphosphate(4-) <-> ADP + beta-D-fructofuranose 6-phosphate(2-)  (intracellular)
   Genes: PFI0755c

24. ATP:(R)-glycerate 2-phosphotransferase, EC 2.7.1.165, 2.7.1.31
   H(+) + 2-phospho-D-glycerate + ADP <-> D-glycerate + ATP  (intracellular)

Subsystem: Pentose phosphate pathway